# Lipid metabolism > lipid degradation > triacylglycerol lipase activities

Organism: Sequoiadendron giganteum
Source: MapMan bin assignment (PLAZA 5.0)

Lipid metabolism > lipid degradation > triacylglycerol lipase activities > monoacylglycerol lipase (6):
SEGI_01258, SEGI_06662, SEGI_09711, SEGI_24012, SEGI_27143, SEGI_30984

Lipid metabolism > lipid degradation > triacylglycerol lipase activities > diacyl-/triacylglycerol lipase activities (21):
SEGI_15497, SEGI_24706, SEGI_13232, SEGI_24041, SEGI_30473, SEGI_29831, SEGI_38973, SEGI_34331, SEGI_36667, SEGI_13765, SEGI_03614, SEGI_06819, SEGI_40507, SEGI_19431, SEGI_32438, SEGI_37545, SEGI_29882, SEGI_35851, SEGI_10611, SEGI_32303, SEGI_08811

Identifier: 5.7.1
Parent bin: Lipid metabolism > lipid degradation
Child terms with annotated genes: Lipid metabolism > lipid degradation > triacylglycerol lipase activities > monoacylglycerol lipase (6); Lipid metabolism > lipid degradation > triacylglycerol lipase activities > diacyl-/triacylglycerol lipase activities (21)
